orange1.1g026974m.g targets
Citrus sinensis, PlantRegMap

Method: promoter scan with the factor's binding motif, no further support

Genes with the motif in their promoter (316):
orange1.1g018282m.g, orange1.1g026940m.g, orange1.1g003291m.g, orange1.1g033019m.g, orange1.1g009835m.g, orange1.1g044815m.g, orange1.1g011311m.g, orange1.1g043748m.g, orange1.1g001123m.g, orange1.1g001693m.g, orange1.1g035566m.g, orange1.1g004592m.g, orange1.1g005243m.g, orange1.1g023618m.g, orange1.1g043576m.g, orange1.1g038781m.g, orange1.1g032011m.g, orange1.1g043450m.g, orange1.1g006222m.g, orange1.1g039746m.g, orange1.1g003278m.g, orange1.1g023733m.g, orange1.1g000802m.g, orange1.1g012077m.g, orange1.1g038889m.g,
orange1.1g006659m.g, orange1.1g013326m.g, orange1.1g044430m.g, orange1.1g027281m.g, orange1.1g007722m.g, orange1.1g018817m.g, orange1.1g042808m.g, orange1.1g030418m.g, orange1.1g039433m.g, orange1.1g007145m.g, orange1.1g040586m.g, orange1.1g004827m.g, orange1.1g037918m.g, orange1.1g036462m.g, orange1.1g046176m.g, orange1.1g002717m.g, orange1.1g014372m.g, orange1.1g008685m.g, orange1.1g046889m.g, orange1.1g005419m.g, orange1.1g039454m.g, orange1.1g011268m.g, orange1.1g034893m.g, orange1.1g040032m.g, orange1.1g011965m.g,
orange1.1g010693m.g, orange1.1g017671m.g, orange1.1g017587m.g, orange1.1g041206m.g, orange1.1g040489m.g, orange1.1g034819m.g, orange1.1g039736m.g, orange1.1g020338m.g, orange1.1g030453m.g, orange1.1g021279m.g, orange1.1g017451m.g, orange1.1g008703m.g, orange1.1g043066m.g, orange1.1g039639m.g, orange1.1g040318m.g, orange1.1g042239m.g, orange1.1g031049m.g, orange1.1g017846m.g, orange1.1g009595m.g, orange1.1g047012m.g, orange1.1g024870m.g, orange1.1g001842m.g, orange1.1g012408m.g, orange1.1g007582m.g, orange1.1g020378m.g,
orange1.1g033398m.g, orange1.1g026455m.g, orange1.1g023598m.g, orange1.1g011430m.g, orange1.1g031371m.g, orange1.1g015429m.g, orange1.1g038879m.g, orange1.1g039445m.g, orange1.1g044131m.g, orange1.1g008453m.g, orange1.1g040460m.g, orange1.1g020511m.g, orange1.1g038058m.g, orange1.1g001988m.g, orange1.1g005874m.g, orange1.1g045603m.g, orange1.1g047469m.g, orange1.1g037676m.g, orange1.1g024303m.g, orange1.1g008379m.g, orange1.1g038098m.g, orange1.1g047974m.g, orange1.1g034193m.g, orange1.1g027033m.g, orange1.1g001835m.g,
orange1.1g042202m.g, orange1.1g010166m.g, orange1.1g040837m.g, orange1.1g019761m.g, orange1.1g038128m.g, orange1.1g044140m.g, orange1.1g048040m.g, orange1.1g039242m.g, orange1.1g048574m.g, orange1.1g016527m.g, orange1.1g039606m.g, orange1.1g019184m.g, orange1.1g011581m.g, orange1.1g014922m.g, orange1.1g020137m.g, orange1.1g031657m.g, orange1.1g041731m.g, orange1.1g006834m.g, orange1.1g016109m.g, orange1.1g047112m.g, orange1.1g002644m.g, orange1.1g036128m.g, orange1.1g028924m.g, orange1.1g038627m.g, orange1.1g009356m.g,
orange1.1g043293m.g, orange1.1g036145m.g, orange1.1g016704m.g, orange1.1g002556m.g, orange1.1g030149m.g, orange1.1g018602m.g, orange1.1g010727m.g, orange1.1g039293m.g, orange1.1g042357m.g, orange1.1g027242m.g, orange1.1g011615m.g, orange1.1g007220m.g, orange1.1g042466m.g, orange1.1g020296m.g, orange1.1g045569m.g, orange1.1g009733m.g, orange1.1g041371m.g, orange1.1g026021m.g, orange1.1g041536m.g, orange1.1g039949m.g, orange1.1g047785m.g, orange1.1g010798m.g, orange1.1g035777m.g, orange1.1g037026m.g, orange1.1g028177m.g,
orange1.1g047685m.g, orange1.1g048160m.g, orange1.1g044114m.g, orange1.1g010050m.g, orange1.1g003034m.g, orange1.1g043173m.g, orange1.1g018449m.g, orange1.1g019640m.g, orange1.1g048307m.g, orange1.1g022334m.g, orange1.1g030584m.g, orange1.1g030672m.g, orange1.1g040292m.g, orange1.1g000138m.g, orange1.1g033206m.g, orange1.1g012924m.g, orange1.1g047874m.g, orange1.1g014897m.g, orange1.1g048357m.g, orange1.1g045648m.g, orange1.1g019149m.g, orange1.1g042219m.g, orange1.1g031892m.g, orange1.1g017756m.g, orange1.1g044689m.g,
orange1.1g043157m.g, orange1.1g044215m.g, orange1.1g038328m.g, orange1.1g048249m.g, orange1.1g046447m.g, orange1.1g001897m.g, orange1.1g028917m.g, orange1.1g021421m.g, orange1.1g029073m.g, orange1.1g045513m.g, orange1.1g028237m.g, orange1.1g004600m.g, orange1.1g029029m.g, orange1.1g023895m.g, orange1.1g038213m.g, orange1.1g036373m.g, orange1.1g002027m.g, orange1.1g009213m.g, orange1.1g012819m.g, orange1.1g038316m.g, orange1.1g011145m.g, orange1.1g031331m.g, orange1.1g047478m.g, orange1.1g018429m.g, orange1.1g047153m.g,
orange1.1g044012m.g, orange1.1g023488m.g, orange1.1g040099m.g, orange1.1g037256m.g, orange1.1g041134m.g, orange1.1g022205m.g, orange1.1g006886m.g, orange1.1g048181m.g, orange1.1g023080m.g, orange1.1g045204m.g, orange1.1g039254m.g, orange1.1g018920m.g, orange1.1g040525m.g, orange1.1g040872m.g, orange1.1g044966m.g, orange1.1g011148m.g, orange1.1g022813m.g, orange1.1g035741m.g, orange1.1g013155m.g, orange1.1g007818m.g, orange1.1g032429m.g, orange1.1g032725m.g, orange1.1g020295m.g, orange1.1g048660m.g, orange1.1g031431m.g,
orange1.1g046442m.g, orange1.1g027393m.g, orange1.1g045165m.g, orange1.1g044499m.g, orange1.1g035973m.g, orange1.1g046903m.g, orange1.1g028434m.g, orange1.1g018025m.g, orange1.1g040182m.g, orange1.1g020433m.g, orange1.1g019780m.g, orange1.1g024670m.g, orange1.1g046302m.g, orange1.1g043996m.g, orange1.1g016173m.g, orange1.1g042062m.g, orange1.1g040735m.g, orange1.1g037984m.g, orange1.1g033497m.g, orange1.1g046331m.g, orange1.1g019814m.g, orange1.1g039189m.g, orange1.1g031265m.g, orange1.1g046240m.g, orange1.1g031833m.g,
orange1.1g040244m.g, orange1.1g024341m.g, orange1.1g005279m.g, orange1.1g036707m.g, orange1.1g012522m.g, orange1.1g020180m.g, orange1.1g040336m.g, orange1.1g045795m.g, orange1.1g048472m.g, orange1.1g028062m.g, orange1.1g004831m.g, orange1.1g019339m.g, orange1.1g043118m.g, orange1.1g035624m.g, orange1.1g047073m.g, orange1.1g019237m.g, orange1.1g023602m.g, orange1.1g022343m.g, orange1.1g030356m.g, orange1.1g038954m.g, orange1.1g032323m.g, orange1.1g035716m.g, orange1.1g000746m.g, orange1.1g036506m.g, orange1.1g044454m.g,
orange1.1g002265m.g, orange1.1g035192m.g, orange1.1g027843m.g, orange1.1g020318m.g, orange1.1g015359m.g, orange1.1g041871m.g, orange1.1g000647m.g, orange1.1g018069m.g, orange1.1g016714m.g, orange1.1g005042m.g, orange1.1g041302m.g, orange1.1g048705m.g, orange1.1g018736m.g, orange1.1g017184m.g, orange1.1g002071m.g, orange1.1g014734m.g, orange1.1g036837m.g, orange1.1g033572m.g, orange1.1g008819m.g, orange1.1g023287m.g, orange1.1g003280m.g, orange1.1g012371m.g, orange1.1g035953m.g, orange1.1g006301m.g, orange1.1g022321m.g,
orange1.1g036405m.g, orange1.1g008424m.g, orange1.1g016751m.g, orange1.1g044004m.g, orange1.1g043693m.g, orange1.1g025413m.g, orange1.1g041188m.g, orange1.1g012973m.g, orange1.1g011848m.g, orange1.1g039347m.g, orange1.1g044943m.g, orange1.1g026558m.g, orange1.1g016183m.g, orange1.1g005861m.g, orange1.1g043438m.g, orange1.1g002640m.g
